Organism: Zea mays CML247
Source: MaizeGDB_E2P2_CML247 E2P2 pathway table (computationally predicted pathway/genome database)
The source copy stores no step order; order and directions below are inferred from shared metabolites.

Reactions in order:
1. H+ + pyruvate + D-glyceraldehyde 3-phosphate => 1-deoxy-D-xylulose 5-phosphate + CO2 (EC 2.2.1.7)
   enzyme: 1-deoxy-D-xylulose-5-phosphate synthase, encoded by Zm00023ab296560, Zm00023ab311010, Zm00023ab388430, Zm00023ab388440
2. 1-deoxy-D-xylulose 5-phosphate + NADPH + H+ => 2-C-methyl-D-erythritol 4-phosphate + NADP+ (EC 1.1.1.267)
   enzyme: 1-deoxy-D-xylulose-5-phosphate reductoisomerase, encoded by Zm00023ab130070, Zm00023ab170230, Zm00023ab311010, Zm00023ab344440
3. H+ + 2-C-methyl-D-erythritol 4-phosphate + CTP => 4-(cytidine 5'-diphospho)-2-C-methyl-D-erythritol + diphosphate (EC 2.7.7.60)
   enzyme: 2-C-methyl-D-erythritol 4-phosphate cytidylyltransferase, encoded by Zm00023ab149340, Zm00023ab376940
4. 4-(cytidine 5'-diphospho)-2-C-methyl-D-erythritol + ATP => H+ + 2-phospho-4-(cytidine 5'-diphospho)-2-C-methyl-D-erythritol + ADP (EC 2.7.1.148)
   enzyme: 4-(cytidine 5'-diphospho)-2-C-methyl-D-erythritol kinase, encoded by Zm00023ab154510
5. 2-phospho-4-(cytidine 5'-diphospho)-2-C-methyl-D-erythritol => 2-C-methyl-D-erythritol-2,4-cyclodiphosphate + CMP (EC 4.6.1.12)
   enzyme: 2-C-methyl-D-erythritol 2,4-cyclodiphosphate synthase, encoded by Zm00023ab001910, Zm00023ab192800, Zm00023ab258000, Zm00023ab294960, Zm00023ab408530, Zm00023ab412730
6. (E)-4-hydroxy-3-methylbut-2-en-1-yl diphosphate + 2 reduced ferredoxin [iron-sulfur] cluster + 2 H+ => prenyl diphosphate + 2 oxidized ferredoxin [iron-sulfur] cluster + H2O (EC 1.17.7.4)
   enzyme: 4-hydroxy-3-methylbut-2-enyl diphosphate reductase, encoded by Zm00023ab058210
7. prenyl diphosphate <=> 3-methylbut-3-en-1-yl diphosphate (EC 5.3.3.2)
   enzyme: isopentenyl-diphosphate Delta-isomerase, encoded by Zm00023ab198050, Zm00023ab296820, Zm00023ab333110, Zm00023ab360000

Genes (21): Zm00023ab296560, Zm00023ab311010, Zm00023ab388430, Zm00023ab388440, Zm00023ab130070, Zm00023ab170230, Zm00023ab344440, Zm00023ab149340, Zm00023ab376940, Zm00023ab154510, Zm00023ab001910, Zm00023ab192800, Zm00023ab258000, Zm00023ab294960, Zm00023ab408530, Zm00023ab412730, Zm00023ab058210, Zm00023ab198050, Zm00023ab296820, Zm00023ab333110, Zm00023ab360000

This is the pathway methylerythritol phosphate pathway I

Identifier: NONMEVIPP-PWY
Synonyms: nonmevalonate isopentenyl diphosphate biosynthesis; methylerythritol phosphate degradation; MEP degradation; deoxyxylulose phosphate pathway; DOXP pathway; Rohmer pathway; isopentenyl diphosphate biosynthesis -- mevalonate-independent; nonmevalonate isoprenoid pathway; MEP pathway
Pathway class: Methylerythritol Phosphate Pathways
Linked pathways: 3-methylbut-3-en-1-yl diphosphate -> geranyl diphosphate biosynthesis -> Polyprenyl Biosynthesis; prenyl diphosphate -> geranyl diphosphate biosynthesis; D-glyceraldehyde 3-phosphate -> Glycolysis; pyruvate -> Glycolysis
Evidence in the reference record: experimental

Summary (from the reference record of this pathway):
General Information: The biosynthesis of isopentenyl diphosphate (IPP) occurs via two distinct routes: the mevalonate pathway I (MVA pathway) and the methylerythritol phosphate pathway I (MEP pathway, this pathway). In the former, IPP is synthesized from the condensation of three acetyl-CoA molecules; in contrast, in the MEP pathway IPP is synthesized via the condensation of pyruvate and D-glyceraldehyde 3-phosphate. For many years, the MVA pathway was considered to be the sole source of IPP in all living organisms, however, several inconsistencies led to the discovery of the MEP pathway in bacteria and plants. In plants the MVA pathway is located in the cytosol whilst the MEP pathway is found in plastids. In addition to the plastids of plants, the MEP pathway is present in many bacteria. However, it is not present in mammals.
